Glycine biosynthesis in Pacificibacter maritimus

Class: Amino-acid biosynthesis. Proteins placed by automatic annotation (unreviewed entries).

Sub-pathway: glycine from L-serine
Step 1 of 1: glycine hydroxymethyltransferase (EC 2.1.2.1). Genes: glyA (EDD53_2045, A0A3N4U6C8)
  (6R)-5,10-methylene-5,6,7,8-tetrahydrofolate + glycine + H2O = (6S)-5,6,7,8-tetrahydrofolate + L-serine [RHEA:15481]
